Tyrosine, Tryptophan, and Phenylalanine Metabolism in Thalassobius maritimus DSM 28223
Subsystem of EMBL GEMs Thalassobius maritimus DSM 28223, a genome-scale metabolic model of Thalassobius maritimus DSM 28223. It holds 20 reactions and 29 genes.
The model file names no subsystems; reactions are grouped by the subsystem or pathway that their identifiers have in BiGG, VMH, KEGG or MetaCyc, so a group may be only a fragment of its pathway.

reaction | equation | compartment | EC | gene rule | PMID
DDPA: 3-deoxy-D-arabino-heptulosonate 7-phosphate synthetase | D-Erythrose 4-phosphate + H2O + Phosphoenolpyruvate -> 2-Dehydro-3-deoxy-D-arabino-heptonate 7-phosphate + Phosphate | cytosol | 2.5.1.54 | WP_072789769.1 | -
DHQS: 3-dehydroquinate synthase | 2-Dehydro-3-deoxy-D-arabino-heptonate 7-phosphate -> 3-Dehydroquinate + Phosphate | cytosol | 4.2.3.4 | WP_072789177.1 | -
DHQTi: 3-dehydroquinate dehydratase, irreversible | 3-Dehydroquinate -> 3-Dehydroshikimate + H2O | cytosol | 4.2.1.10 | WP_072789545.1 | -
SHK3Dr: Shikimate dehydrogenase | 3-Dehydroshikimate + H+ + NADPH <-> NADP+ + Shikimate | cytosol | 1.1.1.282 | WP_072792539.1 | -
SHKK: Shikimate kinase | ATP + Shikimate -> ADP + H+ + Shikimate 5-phosphate | cytosol | 2.7.1.71 | WP_072789175.1 | -
PSCVT: 3-phosphoshikimate 1-carboxyvinyltransferase | Phosphoenolpyruvate + Shikimate 5-phosphate <-> 5-O-(1-Carboxyvinyl)-3-phosphoshikimate + Phosphate | cytosol | 2.5.1.19 | WP_072791061.1 | -
CHORS: Chorismate synthase | 5-O-(1-Carboxyvinyl)-3-phosphoshikimate -> Chorismate + Phosphate | cytosol | 4.2.3.5 | WP_072793464.1 | -
ANS: Anthranilate synthase | Chorismate + L-Glutamine -> Anthranilate + L-Glutamate + H+ + Pyruvate | cytosol | 4.1.3.27 | WP_072790236.1 and WP_072790249.1 | -
ANPRT: Anthranilate phosphoribosyltransferase | Anthranilate + 5-Phospho-alpha-D-ribose 1-diphosphate -> Diphosphate + N-(5-Phospho-D-ribosyl)anthranilate | cytosol | 2.4.2.18 | WP_072790252.1 | -
PRAIi: Phosphoribosylanthranilate isomerase (irreversible) | N-(5-Phospho-D-ribosyl)anthranilate -> 1-(2-Carboxyphenylamino)-1-deoxy-D-ribulose 5-phosphate | cytosol | 5.3.1.24 | WP_072791048.1 | -
IGPS: Indole-3-glycerol-phosphate synthase | 1-(2-Carboxyphenylamino)-1-deoxy-D-ribulose 5-phosphate + H+ -> C'-(3-Indolyl)-glycerol 3-phosphate + CO2 + H2O | cytosol | 4.1.1.48 | WP_072790256.1 | -
TRPS1: Tryptophan synthase (indoleglycerol phosphate) | C'-(3-Indolyl)-glycerol 3-phosphate + L-Serine -> Glyceraldehyde 3-phosphate + H2O + L-Tryptophan | cytosol | 4.2.1.20 | WP_072791007.1 and WP_072791045.1 | -
TRPS3: Tryptophan synthase (indoleglycerol phosphate) | C'-(3-Indolyl)-glycerol 3-phosphate -> Glyceraldehyde 3-phosphate + Indole | cytosol | 4.2.1.20 | WP_072791007.1 | -
TRPS2: Tryptophan synthase (indole) | Indole + L-Serine -> H2O + L-Tryptophan | cytosol | 4.2.1.20 | WP_072791045.1 | -
PHETA1: Phenylalanine transaminase | 2-Oxoglutarate + L-Phenylalanine <-> L-Glutamate + Phenylpyruvate | cytosol | 2.6.1.9 | WP_072790227.1 or WP_072790499.1 or WP_072791459.1 or WP_072791980.1 or WP_072792135.1 or WP_072792278.1 or WP_072793470.1 or WP_072793571.1 or WP_072793740.1 or WP_072793872.1 or WP_084604841.1 | -
TYRTA: Tyrosine transaminase | 2-Oxoglutarate + L-Tyrosine <-> 3-(4-Hydroxyphenyl)pyruvate + L-Glutamate | cytosol | 2.6.1.1, 2.6.1.5, 2.6.1.57 | WP_072790227.1 or WP_072790499.1 or WP_072791459.1 or WP_072792135.1 or WP_072792278.1 or WP_072793740.1 or WP_072793872.1 or WP_084604841.1 | -
IOR2b: Indolepyruvate ferredoxin oxidoreductase (phenylpyvurate) | CoA + Phenylpyruvate + Ferredoxin (oxidized form 4:2) <-> CO2 + H+ + Phenylacetyl-CoA + Ferredoxin (reduced form 4:2) | cytosol | - | - | -
CHORM: Chorismate mutase | Chorismate -> Prephenate | cytosol | 5.4.99.5 | WP_072791146.1 or WP_072793097.1 | -
PPND: Prephenate dehydrogenase | NAD+ + Prephenate -> 3-(4-Hydroxyphenyl)pyruvate + CO2 + NADH | cytosol | 1.3.1.12 | WP_072791061.1 or WP_072791146.1 or WP_072791259.1 or WP_072791457.1 | -
PPNDH: Prephenate dehydratase | H+ + Prephenate -> CO2 + H2O + Phenylpyruvate | cytosol | 4.2.1.91 | WP_072793097.1 | -